One subsystem of Aliivibrio_sp__S50_bc45__testmultiplegenomes_RAST_fbamodel_SEED_model (TheMEMOLab/SalmonMicrobialGenomeAtlas_SMGA), a genome-scale metabolic model of Aliivibrio sp.: 9 reactions and 7 genes.
The model file names no subsystems; reactions are grouped by the subsystem or pathway that their identifiers have in BiGG, VMH, KEGG or MetaCyc, so a group may be only a fragment of its pathway.

1. Acetyl-CoA:acetyl-CoA C-acetyltransferase, EC 2.3.1.9
   2 Acetyl-CoA => CoA + Acetoacetyl-CoA  (cytosol_0)
   Genes: Aliivibrio_sp._S50_bc45__testmultiplegenomes.RAST.CDS.2520 or Aliivibrio_sp._S50_bc45__testmultiplegenomes.RAST.CDS.557

2. (S)-3-Hydroxybutanoyl-CoA:NAD+ oxidoreductase, EC 1.1.1.211, 1.1.1.35
   NAD + (S)-3-Hydroxybutyryl-CoA <=> NADH + H+ + Acetoacetyl-CoA  (cytosol_0)
   Genes: (Aliivibrio_sp._S50_bc45__testmultiplegenomes.RAST.CDS.2519 or Aliivibrio_sp._S50_bc45__testmultiplegenomes.RAST.CDS.558) or (Aliivibrio_sp._S50_bc45__testmultiplegenomes.RAST.CDS.558 or Aliivibrio_sp._S50_bc45__testmultiplegenomes.RAST.CDS.2373 or Aliivibrio_sp._S50_bc45__testmultiplegenomes.RAST.CDS.2519) or Aliivibrio_sp._S50_bc45__testmultiplegenomes.RAST.CDS.3983

3. (S)-3-Hydroxybutanoyl-CoA hydro-lyase, EC 4.2.1.-, 4.2.1.17, 4.2.1.55
   (S)-3-Hydroxybutyryl-CoA => H2O + Crotonyl-CoA  (cytosol_0)
   Genes: Aliivibrio_sp._S50_bc45__testmultiplegenomes.RAST.CDS.558 or Aliivibrio_sp._S50_bc45__testmultiplegenomes.RAST.CDS.2373 or Aliivibrio_sp._S50_bc45__testmultiplegenomes.RAST.CDS.2519

4. Octanoyl-CoA:oxygen 2-oxidoreductase, EC 1.3.3.6, 1.3.99.-, 1.3.99.13
   FAD + H+ + Octanoyl-CoA <=> FADH2 + (2E)-Octenoyl-CoA  (cytosol_0)
   Genes: Aliivibrio_sp._S50_bc45__testmultiplegenomes.RAST.CDS.2654

5. Decanoyl-CoA:(acceptor) 2,3-oxidoreductase, EC 1.3.3.6, 1.3.99.-, 1.3.99.13
   FAD + H+ + Decanoyl-CoA <=> FADH2 + (2E)-Decenoyl-CoA  (cytosol_0)
   Genes: Aliivibrio_sp._S50_bc45__testmultiplegenomes.RAST.CDS.2654

6. Tetradecanoyl-CoA:(acceptor) 2,3-oxidoreductase, EC 1.3.3.6, 1.3.99.-, 1.3.99.13
   FAD + H+ + Myristoyl-CoA <=> FADH2 + (2E)-Tetradecenoyl-CoA  (cytosol_0)
   Genes: Aliivibrio_sp._S50_bc45__testmultiplegenomes.RAST.CDS.2654

7. (S)-3-Hydroxybutanoyl-CoA 3-epimerase, EC 5.1.2.3
   (S)-3-Hydroxybutyryl-CoA <=> (R)-3-Hydroxybutanoyl-CoA  (cytosol_0)
   Genes: Aliivibrio_sp._S50_bc45__testmultiplegenomes.RAST.CDS.2519 or Aliivibrio_sp._S50_bc45__testmultiplegenomes.RAST.CDS.558

8. Palmitoyl-CoA:oxygen 2-oxidoreductase, EC 1.3.3.6, 1.3.8.9, 1.3.99.-
   FAD + H+ + Palmitoyl-CoA <=> FADH2 + (2E)-Hexadecenoyl-CoA  (cytosol_0)
   Genes: Aliivibrio_sp._S50_bc45__testmultiplegenomes.RAST.CDS.2654

9. Hexanoyl-CoA:(acceptor) 2,3-oxidoreductase, EC 1.3.3.6, 1.3.8.1, 1.3.99.-
   FAD + H+ + Hexanoyl-CoA <=> FADH2 + (2E)-Hexenoyl-CoA  (cytosol_0)
   Genes: Aliivibrio_sp._S50_bc45__testmultiplegenomes.RAST.CDS.2654

Subsystem: Fatty Acid Degradation